Organism: Marinobacter guineae. Proteins placed by automatic annotation (unreviewed entries).

Sub-pathway: L-methionine from S-methyl-5-thio-alpha-D-ribose 1-phosphate
Step 1 of 6: S-methyl-5-thioribose-1-phosphate isomerase (EC 5.3.1.23). Genes: mtnA (CLH62_14455, A0A2G1VDF2)
  5-(methylsulfanyl)-alpha-D-ribose 1-phosphate = 5-(methylsulfanyl)-D-ribulose 1-phosphate [RHEA:19989]
  5-deoxy-alpha-D-ribose 1-phosphate = 5-deoxy-D-ribulose 1-phosphate [RHEA:61296]
Step 2 of 6: methylthioribulose 1-phosphate dehydratase (EC 4.2.1.109). Genes: mtnB (CLH62_20030, A0A2G1VAG9)
  5-(methylsulfanyl)-D-ribulose 1-phosphate = 5-methylsulfanyl-2,3-dioxopentyl phosphate + H2O [RHEA:15549]
Step 3 of 6: acireductone synthase (EC 3.1.3.77). Genes: mtnC (CLH62_20020, A0A2G1VAJ6)
  5-methylsulfanyl-2,3-dioxopentyl phosphate + H2O = 1,2-dihydroxy-5-(methylsulfanyl)pent-1-en-3-one + phosphate [RHEA:21700]
Step 5 of 6: acireductone dioxygenase (Fe(2+)-requiring) (EC 1.13.11.54); acireductone dioxygenase (Ni(2+)-requiring) (EC 1.13.11.53). Genes: mtnD (CLH62_20025, A0A2G1VAI8)
  1,2-dihydroxy-5-(methylsulfanyl)pent-1-en-3-one + O2 = 4-methylsulfanyl-2-oxobutanoate + formate + 2 H(+) [RHEA:24504]
  1,2-dihydroxy-5-(methylsulfanyl)pent-1-en-3-one + O2 = 3-(methylsulfanyl)propanoate + CO + formate + 2 H(+) [RHEA:14161]

Pathway: L-methionine biosynthesis via salvage pathway (amino-acid biosynthesis) in Marinobacter guineae.
